Cyanoamino acid metabolism - Streptomyces ambofaciens
KEGG pathway samb00460
Organism: Streptomyces ambofaciens (Prokaryotes > Bacteria > Actinomycetota > Streptomyces)
Genes are placed on KEGG's reference pathway by orthology. The organism may not use every step.
Class: Metabolism > Metabolism of other amino acids

Reactions:
  3-Cyano-L-alanine => gamma-Glutamyl-beta-cyanoalanine. 3-Cyano-L-alanine + L-Glutamate <=> gamma-Glutamyl-beta-cyanoalanine + H2O (R03970, EC 2.3.2.2). Catalysed by gamma-glutamyltranspeptidase / glutathione hydrolase: SAM23877_6022, SAM23877_6042.
  3-Aminopropiononitrile => gamma-Glutamyl-beta-aminopropiononitrile. 3-Aminopropiononitrile + L-Glutamate <=> gamma-Glutamyl-beta-aminopropiononitrile + H2O (R03971, EC 2.3.2.2). Catalysed by gamma-glutamyltranspeptidase / glutathione hydrolase: SAM23877_6022, SAM23877_6042.
  Dhurrin => (S)-4-Hydroxymandelonitrile. Dhurrin + H2O <=> (S)-4-Hydroxymandelonitrile + beta-D-Glucose (R10035, EC 3.2.1.21). Catalysed by beta-glucosidase: SAM23877_1082, SAM23877_7243, SAM23877_5406, SAM23877_7065; beta-glucosidase: bglA (SAM23877_1150), bglB (SAM23877_2582), SAM23877_2835, SAM23877_0657, bglA (SAM23877_7249), SAM23877_7068.
  Glycine <=> L-Serine. 5,10-Methylenetetrahydrofolate + Glycine + H2O <=> Tetrahydrofolate + L-Serine (R00945, EC 2.1.2.1). Catalysed by glycine hydroxymethyltransferase: glyA (SAM23877_5109), glyA (SAM23877_5207), glyA (SAM23877_4653).
  Prunasin => Mandelonitrile. Prunasin + H2O <=> Mandelonitrile + D-Glucose (R02558, EC 3.2.1.21). Catalysed by beta-glucosidase: SAM23877_1082, SAM23877_7243, SAM23877_5406, SAM23877_7065; beta-glucosidase: bglA, bglB, SAM23877_2835, SAM23877_0657, SAM23877_7068.
  Amygdalin => Prunasin. Prunasin + D-Glucose <=> Amygdalin + H2O (R02985, EC 3.2.1.21). Catalysed by beta-glucosidase: SAM23877_1082, SAM23877_7243, SAM23877_5406, SAM23877_7065; beta-glucosidase: bglA, bglB, SAM23877_2835, SAM23877_0657, SAM23877_7068.
  Lotaustralin => (2R)-2-Hydroxy-2-methylbutanenitrile. Lotaustralin + H2O <=> (2R)-2-Hydroxy-2-methylbutanenitrile + beta-D-Glucose (R10039, EC 3.2.1.21). Catalysed by beta-glucosidase: SAM23877_1082, SAM23877_7243, SAM23877_5406, SAM23877_7065; beta-glucosidase: bglA, bglB, SAM23877_2835, SAM23877_0657, SAM23877_7068.
  Linamarin => Acetone cyanohydrin. Linamarin + H2O <=> Acetone cyanohydrin + beta-D-Glucose (R10040, EC 3.2.1.21). Catalysed by beta-glucosidase: SAM23877_1082, SAM23877_7243, SAM23877_5406, SAM23877_7065; beta-glucosidase: bglA, bglB, SAM23877_2835, SAM23877_0657, SAM23877_7068.
